Organism: Rattus norvegicus (translated from human by orthology)

Regulation collected from pathway and interaction resources:
Phosphorylation at Ser372 by Mtor [HPRD, PhosphoSite]

Target: XP+002729860
Identifier: XP_002729860